Protoporphyrin-IX biosynthesis in Rhizobium rhizogenes K84

Class: Porphyrin-containing compound metabolism. Proteins placed by automatic annotation (unreviewed entries).

Sub-pathway: 5-aminolevulinate from glycine
Step 1 of 1: 5-aminolevulinate synthase (EC 2.3.1.37). Genes: hemAch (Arad_4265, B9JBW2)
  succinyl-CoA + glycine + H(+) = 5-aminolevulinate + CO2 + CoA [RHEA:12921]

Sub-pathway: coproporphyrinogen-III from 5-aminolevulinate
Step 1 of 4: porphobilinogen synthase (EC 4.2.1.24). Genes: hemB (Arad_1746, B9JCW9)
  2 5-aminolevulinate = porphobilinogen + 2 H2O + H(+) [RHEA:24064]
Step 2 of 4: hydroxymethylbilane synthase (EC 2.5.1.61). Genes: hemC (Arad_4356, B9JCG9)
  4 porphobilinogen + H2O = hydroxymethylbilane + 4 NH4(+) [RHEA:13185]
Step 4 of 4: uroporphyrinogen decarboxylase (EC 4.1.1.37). Genes: hemE (Arad_4947, B9JEW7)
  uroporphyrinogen III + 4 H(+) = coproporphyrinogen III + 4 CO2 [RHEA:19865]

Sub-pathway: protoporphyrin-IX from protoporphyrinogen-IX
Step 1 of 1. Genes: Arad_4946 (B9JEW6)
  protoporphyrinogen IX + 3 A = protoporphyrin IX + 3 AH2 [RHEA:62000]
